L-methionine biosynthesis via de novo pathway in Mytilus coruscus

Class: Amino-acid biosynthesis. Proteins placed by automatic annotation (unreviewed entries).

Sub-pathway: L-methionine from L-homocysteine (MetH route)
Step 1 of 1: methionine synthase (EC 2.1.1.13). Genes: MCOR_16459 (A0A6J8B9A0)
  (6S)-5-methyl-5,6,7,8-tetrahydrofolate + L-homocysteine = (6S)-5,6,7,8-tetrahydrofolate + L-methionine [RHEA:11172]

Not placed at a step:
Other members. Genes: MCOR_3147 (A0A6J8A3U3), MCOR_12981 (A0A6J8AZ73), MCOR_52823 (A0A6J8EJB0), MCOR_52826 (A0A6J8EL15), MCOR_52824 (A0A6J8ENE7)
